Organism: Oryza sativa Japonica Group
Source: MapMan bin assignment (MapMan store resource 541)

Genes assigned to this bin (1):
- LOC4345779 (protein PHOTOSYSTEM I ASSEMBLY 2, chloroplastic-like)

MapMan bin: Photosynthesis > photophosphorylation > photosystem I > assembly and maintenance > assembly factor (PSA2)
Identifier: 1.1.4.3.7
Parent bin: Photosynthesis > photophosphorylation > photosystem I > assembly and maintenance
